L-asparagine biosynthesis in Vombatus ursinus

Class: Amino-acid biosynthesis. Proteins placed by automatic annotation (unreviewed entries).

Sub-pathway: L-asparagine from L-aspartate (L-Gln route)
Step 1 of 1: asparagine synthase (glutamine-hydrolyzing) (EC 6.3.5.4). Genes: ASNS (A0A4X2JUQ1)
  L-aspartate + L-glutamine + ATP + H2O = L-asparagine + L-glutamate + AMP + diphosphate + H(+) [RHEA:12228]
